DNA replication in Ideonella livida

Class: Genetic information processing. Proteins placed by automatic annotation (unreviewed entries).

Member: ribonucleoside-diphosphate reductase (EC 1.17.4.1). Genes: G3A44_17835 (A0A7C9PIS6), G3A44_17830 (A0A7C9PIX3)
  a 2'-deoxyribonucleoside 5'-diphosphate + [thioredoxin]-disulfide + H2O = a ribonucleoside 5'-diphosphate + [thioredoxin]-dithiol [RHEA:23252]
